Subunit: DSC1
Organism: Homo sapiens

Predicted complexes listed under this subunit:
1. DSG1, DSC1 [hu.MAP2]
2. DSC1, FLG2, HRNR [hu.MAP3]